Iron-sulfur cluster biosynthesis in Kerstersia gyiorum

Class: Cofactor biosynthesis. Proteins placed by automatic annotation (unreviewed entries).

Member: cysteine desulfurase (EC 2.8.1.7). Genes: iscS (AAV32_05320, A0A171KUA8)
  (sulfur carrier)-H + L-cysteine = (sulfur carrier)-SH + L-alanine [RHEA:43892]
